Organism: Mus musculus (translated from human by orthology)
Evidence: text mining, prediction, high-throughput screens or automatic expansion of pathway diagrams; not curated as such by hand

Text-mined or predicted regulation:
1. Csnk2a2 (Casein kinase II subunit alpha') acts on [this gene product] [NetworKIN; PMID 17570479]
2. Transcription factors without a cited paper, each regulates transcription of [this gene product]: Arid2 [ReMap, DoRothEA confidence D]; Cebpa, Ctcf, E2f1, Egr1, Esr1, Ets1, Foxa1, Tfap2c [PAZAR, DoRothEA confidence D]; Hnf4a [ENCODE-proximal, PAZAR, DoRothEA confidence D]

Target: Tjap1
Identifier: Q9DCD5
Protein name: Tight junction-associated protein 1